Glycine cleavage in Apilactobacillus kunkeei DSMZ 12361

Genome GCF_019575995.1 (Bacilli); 1 of 5 orthologous groups present.

- Lpd, Dihydrolipoyl dehydrogenase (COG1249; EC 1.8.1.4): K2W83_RS00345 (WP_054449515.1, 446 aa), K2W83_RS00350 (WP_054449516.1, 445 aa)
  N(6)-[(R)-dihydrolipoyl]-L-lysyl-[protein] + NAD(+) = N(6)-[(R)-lipoyl]-L-lysyl-[protein] + NADH + H(+)
Not found in this genome: GcvP1 (COG0403), GcvP2 (COG1003), GcvT (COG0404), GcvH (COG0509)
